# Pinene, camphor and geraniol degradation - Magnetospirillum sp. XM-1
KEGG pathway magx00907
Organism: Magnetospirillum sp. XM-1 (Prokaryotes > Bacteria > Alphaproteobacteria > Magnetospirillum)
The steps and any description are KEGG's general ones. This genome's genes are matched to them by orthology.
Class: Metabolism > Metabolism of terpenoids and polyketides

[Reactions]
* 3-Hydroxy-3-(4-methylpent-3-en-1-yl)glutaryl-CoA => 7-Methyl-3-oxo-6-octenoyl-CoA. 3-Hydroxy-3-(4-methylpent-3-en-1-yl)glutaryl-CoA <=> 7-Methyl-3-oxo-6-octenoyl-CoA + Acetate (R08090, EC 4.1.3.4). Catalysed by hydroxymethylglutaryl-CoA lyase: HMGCL (XM1_2269), XM1_4766.
* 7-Methyl-3-oxo-6-octenoyl-CoA => 5-Methylhex-4-enoyl-CoA. 7-Methyl-3-oxo-6-octenoyl-CoA + CoA <=> 5-Methylhex-4-enoyl-CoA + Acetyl-CoA (R08091, EC 2.3.1.16). Catalysed by acetyl-CoA acyltransferase: XM1_3884.
* (2E)-5-Methylhexa-2,4-dienoyl-CoA => 3-Hydroxy-5-methylhex-4-enoyl-CoA. (2E)-5-Methylhexa-2,4-dienoyl-CoA + H2O <=> 3-Hydroxy-5-methylhex-4-enoyl-CoA (R08093, EC 4.2.1.17). Catalysed by enoyl-CoA hydratase: XM1_4791, paaF (XM1_3407), paaF (XM1_2268).
* 5-Methyl-3-oxo-4-hexenoyl-CoA => 3-Methylcrotonyl-CoA. 5-Methyl-3-oxo-4-hexenoyl-CoA + CoA <=> 3-Methylcrotonyl-CoA + Acetyl-CoA (R08095, EC 2.3.1.16). Catalysed by acetyl-CoA acyltransferase: XM1_3884.
* cis-2-Methyl-5-isopropylhexa-2,5-dienoyl-CoA => 3-Hydroxy-2,6-dimethyl-5-methylene-heptanoyl-CoA. cis-2-Methyl-5-isopropylhexa-2,5-dienoyl-CoA + H2O <=> 3-Hydroxy-2,6-dimethyl-5-methylene-heptanoyl-CoA (R06411, EC 4.2.1.17). Catalysed by enoyl-CoA hydratase: XM1_4791, paaF.
* trans-2-Methyl-5-isopropylhexa-2,5-dienoyl-CoA => 3-Hydroxy-2,6-dimethyl-5-methylene-heptanoyl-CoA. trans-2-Methyl-5-isopropylhexa-2,5-dienoyl-CoA + H2O <=> 3-Hydroxy-2,6-dimethyl-5-methylene-heptanoyl-CoA (R06412, EC 4.2.1.17). Catalysed by enoyl-CoA hydratase: XM1_4791, paaF.
